A KEGG organism pathway
Organism: Kovacikia minuta (Prokaryotes > Bacteria > Cyanobacteriota > Kovacikia)
Genes are placed on KEGG's reference pathway by orthology. The organism may not use every step.

Reaction sequence 1:
Step 1: Oxaloacetate + Acetyl-CoA <=> Citrate. Citrate + CoA <=> Acetyl-CoA + H2O + Oxaloacetate (R00351, EC 2.3.3.1, 2.3.3.5). Catalysed by citrate synthase: K9N68_30880.
Step 2: Citrate <=> Isocitrate. Citrate <=> cis-Aconitate + H2O (R01325, EC 4.2.1.3). Catalysed by aconitate hydratase: K9N68_00590; aconitate hydratase 2 / 2-methylisocitrate dehydratase: acnB (K9N68_15105). Then: Isocitrate <=> cis-Aconitate + H2O (R01900, EC 4.2.1.3). Catalysed by aconitate hydratase: K9N68_00590; aconitate hydratase 2 / 2-methylisocitrate dehydratase: acnB. Alternatively: Citrate <=> Isocitrate (R01324, EC 4.2.1.3). Catalysed by aconitate hydratase: K9N68_00590; aconitate hydratase 2 / 2-methylisocitrate dehydratase: acnB.
Step 3: Isocitrate => 2-Oxoglutarate. Isocitrate + NADP+ <=> Oxalosuccinate + NADPH + H+ (R01899, EC 1.1.1.42). Catalysed by isocitrate dehydrogenase: K9N68_23605. Then: Oxalosuccinate <=> 2-Oxoglutarate + CO2 (R00268, EC 1.1.1.42). Catalysed by isocitrate dehydrogenase: K9N68_23605. Alternatively: Isocitrate + NADP+ <=> 2-Oxoglutarate + CO2 + NADPH + H+ (R00267, EC 1.1.1.42). Catalysed by isocitrate dehydrogenase: K9N68_23605.

Reaction sequence 2 (genes listed for only part of it):
Step 1: Acetyl-CoA + Oxaloacetate <=> Citrate. Reaction R00351 (K9N68_30880), as in step 1 of reaction sequence 1.
Step 2: Citrate <=> Isocitrate. Reaction R01325 (K9N68_00590, acnB), as in step 2 of reaction sequence 1. Then: Reaction R01900 (K9N68_00590, acnB), as in step 2 of reaction sequence 1. Alternatively: Reaction R01324 (K9N68_00590, acnB), as in step 2 of reaction sequence 1.
Step 3: Isocitrate => 2-Oxoglutarate. Reaction R01899 (K9N68_23605), as in step 3 of reaction sequence 1. Then: Reaction R00268 (K9N68_23605), as in step 3 of reaction sequence 1. Alternatively: Reaction R00267 (K9N68_23605), as in step 3 of reaction sequence 1.
Step 4: 2-Oxoglutarate + Enzyme N6-(lipoyl)lysine => [Dihydrolipoyllysine-residue succinyltransferase] S-succinyldihydrolipoyllysine. Reaction R00621 then R03316 or R01700. No gene is listed for this step.
Step 5: [Dihydrolipoyllysine-residue succinyltransferase] S-succinyldihydrolipoyllysine <=> Succinyl-CoA + Enzyme N6-(dihydrolipoyl)lysine. Reaction R02570. No gene is listed for this step.
Step 6: Enzyme N6-(dihydrolipoyl)lysine <=> Enzyme N6-(lipoyl)lysine. Reaction R07618. No gene is listed for this step.
Step 7: Succinyl-CoA <=> Succinate. ATP + Succinate + CoA <=> ADP + Orthophosphate + Succinyl-CoA (R00405, EC 6.2.1.5). Catalysed by succinyl-CoA synthetase alpha subunit: K9N68_21580; succinyl-CoA synthetase beta subunit: K9N68_25080.
Step 8: Succinate <=> Fumarate. Quinone + Succinate <=> Hydroquinone + Fumarate (R02164, EC 1.3.5.1). Catalysed by succinate dehydrogenase flavoprotein subunit: K9N68_19290; succinate dehydrogenase iron-sulfur subunit: K9N68_15650; succinate dehydrogenase cytochrome b subunit: K9N68_00115.
Step 9: Fumarate <=> (S)-Malate. (S)-Malate <=> Fumarate + H2O (R01082, EC 4.2.1.2). Catalysed by fumarate hydratase, class II: fumC (K9N68_18630).
Step 10: (S)-Malate <=> Oxaloacetate. (S)-Malate + NAD+ <=> Oxaloacetate + NADH + H+ (R00342, EC 1.1.1.37). Catalysed by malate dehydrogenase: mdh (K9N68_09925).

Further reactions:
  Pyruvate + Thiamin diphosphate => 2-(alpha-Hydroxyethyl)thiamine diphosphate. Pyruvate + Thiamin diphosphate <=> 2-(alpha-Hydroxyethyl)thiamine diphosphate + CO2 (R00014, EC 1.2.4.1). Catalysed by pyruvate dehydrogenase E1 component subunit alpha: pdhA (K9N68_03135); pyruvate dehydrogenase E1 component subunit beta: K9N68_16100.
  2-(alpha-Hydroxyethyl)thiamine diphosphate + Enzyme N6-(lipoyl)lysine <=> [Dihydrolipoyllysine-residue acetyltransferase] S-acetyldihydrolipoyllysine + Thiamin diphosphate (R03270, EC 1.2.4.1). Catalysed by pyruvate dehydrogenase E1 component subunit alpha: pdhA; pyruvate dehydrogenase E1 component subunit beta: K9N68_16100.

Compounds on the reference map, across all species:
Pyruvate; Acetyl-CoA; 2-Oxoglutarate; Oxaloacetate; Succinate; Thiamin diphosphate; Phosphoenolpyruvate; Succinyl-CoA; Fumarate; (S)-Malate; Citrate; Isocitrate; cis-Aconitate; 2-(alpha-Hydroxyethyl)thiamine diphosphate; Oxalosuccinate; 3-Carboxy-1-hydroxypropyl-ThPP; Enzyme N6-(lipoyl)lysine; Enzyme N6-(dihydrolipoyl)lysine; [Dihydrolipoyllysine-residue succinyltransferase] S-succinyldihydrolipoyllysine; [Dihydrolipoyllysine-residue acetyltransferase] S-acetyldihydrolipoyllysine

Name of this pathway: Citrate cycle (TCA cycle) - Kovacikia minuta
KEGG pathway kov00020
Class: Metabolism > Carbohydrate metabolism

The citrate cycle (TCA cycle, Krebs cycle) is an important aerobic pathway for the final steps of the oxidation of carbohydrates and fatty acids. The cycle starts with acetyl-CoA, the activated form of acetate, derived from glycolysis and pyruvate oxidation for carbohydrates and from beta oxidation of fatty acids. The two-carbon acetyl group in acetyl-CoA is transferred to the four-carbon compound of oxaloacetate to form the six-carbon compound of citrate. In a series of reactions two carbons in citrate are oxidized to CO2 and the reaction pathway supplies NADH for use in the oxidative phosphorylation and other metabolic processes. The pathway also supplies important precursor metabolites including 2-oxoglutarate. At the end of the cycle the remaining four-carbon part is transformed back to oxaloacetate. According to the genome sequence data, many organisms seem to lack genes for the full cycle, but contain genes for specific segments.

Modules complete in this genome:
  Citrate cycle, first carbon oxidation, oxaloacetate => 2-oxoglutarate (M00010)

Related pathways:
  Glycolysis / Gluconeogenesis; Ascorbate and aldarate metabolism; Fatty acid biosynthesis; Fatty acid degradation; Oxidative phosphorylation; Arginine biosynthesis; Alanine, aspartate and glutamate metabolism; Valine, leucine and isoleucine degradation; Tyrosine metabolism; D-Amino acid metabolism; Glyoxylate and dicarboxylate metabolism
